EMBL GEMs Actinomyces vulturis VUL7: Polyprenyl Metabolism
Organism: Actinomyces vulturis VUL7
5 reactions and 2 genes.
The model file names no subsystems; reactions are grouped by the subsystem or pathway that their identifiers have in BiGG, VMH, KEGG or MetaCyc, so a group may be only a fragment of its pathway.

1. DCPDPS
   Farnesyl diphosphate + 7 Isopentenyl diphosphate -> 7 Diphosphate + (E,E,E,E,E,E,E,Z,Z) Decaprenyl diphosphate  (cytosol)

2. UDPDPS2
   Isopentenyl diphosphate + (E,E,E,E,E,E,E,Z,Z) Decaprenyl diphosphate -> Diphosphate + Undecaprenyl diphosphate  (cytosol)
   Genes: WP_067780600.1

3. Decaprenyl synthase (DPPS), EC 2.5.1.91
   Farnesyl diphosphate + 7 Isopentenyl diphosphate -> 7 Diphosphate + All trans Decaprenyl diphosphate  (cytosol)

4. Undecaprenyl-diphosphate synthase (UDPDPS)
   Isopentenyl diphosphate + All trans Decaprenyl diphosphate -> Diphosphate + Undecaprenyl diphosphate  (cytosol)
   Genes: WP_067780600.1

5. 2C-methyl-D-erythritol 2,4 cyclodiphosphate dehydratase (MECDPDH)
   2-C-methyl-D-erythritol 2,4-cyclodiphosphate + H+ -> 1-hydroxy-2-methyl-2-(E)-butenyl 4-diphosphate + H2O  (cytosol)
   Genes: WP_067782227.1